(R)-pantothenate biosynthesis in Kineococcus aurantiacus

Class: Cofactor biosynthesis. Proteins placed by automatic annotation (unreviewed entries).

Sub-pathway: (R)-pantoate from 3-methyl-2-oxobutanoate
Step 1 of 2: 3-methyl-2-oxobutanoate hydroxymethyltransferase (EC 2.1.2.11). Genes: panB (BJ968_000671, A0A7Y9DH88)
  (6R)-5,10-methylene-5,6,7,8-tetrahydrofolate + 3-methyl-2-oxobutanoate + H2O = 2-dehydropantoate + (6S)-5,6,7,8-tetrahydrofolate [RHEA:11824]

Sub-pathway: beta-alanine from L-aspartate
Step 1 of 1: aspartate 1-decarboxylase (EC 4.1.1.11). Genes: panD (BJ968_003241, A0A7Y9DNH3)
  L-aspartate + H(+) = beta-alanine + CO2 [RHEA:19497]

Sub-pathway: (R)-pantothenate from (R)-pantoate and beta-alanine
Step 1 of 1: pantoate--beta-alanine ligase (AMP-forming) (EC 6.3.2.1). Genes: panC (BJ968_001695, A0A7Y9DKC5)
  (R)-pantoate + beta-alanine + ATP = (R)-pantothenate + AMP + diphosphate + H(+) [RHEA:10912]
